# DNA damage response > homologous recombination repair (HR) > single-strand annealing (SSA) pathway > protein factor (XRCC2)

Organism: Phyllostachys edulis
Source: MapMan bin assignment (PLAZA 5.0)

Genes assigned to this bin (1):
- PH02Gene20164

Identifier: 14.3.8.3
Parent bin: DNA damage response > homologous recombination repair (HR) > single-strand annealing (SSA) pathway
